Organism: Spirodela polyrhiza
Source: PlantRegMap
Method: promoter scan with the factor's binding motif, no further support

Genes with the motif in their promoter (182):
Spipo23G0030900, Spipo22G0034900, Spipo10G0008500, Spipo7G0007100, Spipo9G0064000, Spipo21G0012800, Spipo11G0063800, Spipo3G0039400, Spipo17G0035100, Spipo16G0009500, Spipo11G0035100, Spipo4G0020700, Spipo20G0009700, Spipo16G0022500, Spipo24G0017400, Spipo0G0043000, Spipo7G0033300, Spipo17G0036400, Spipo14G0048400, Spipo4G0079300, Spipo1G0079100, Spipo4G0031200, Spipo21G0024700, Spipo16G0039900, Spipo16G0001700,
Spipo12G0057500, Spipo25G0010200, Spipo4G0027600, Spipo16G0025300, Spipo31G0003400, Spipo7G0069900, Spipo20G0005500, Spipo1G0020400, Spipo5G0034400, Spipo27G0000600, Spipo6G0070100, Spipo0G0151600, Spipo20G0020100, Spipo11G0036000, Spipo19G0002400, Spipo7G0018700, Spipo7G0007800, Spipo3G0051900, Spipo2G0112100, Spipo12G0005000, Spipo22G0033700, Spipo8G0037100, Spipo0G0069500, Spipo19G0027000, Spipo18G0027100,
Spipo11G0066100, Spipo3G0049800, Spipo0G0100700, Spipo17G0009700, Spipo18G0002200, Spipo12G0011400, Spipo13G0035800, Spipo4G0089100, Spipo0G0006300, Spipo5G0014200, Spipo29G0024100, Spipo3G0061500, Spipo24G0002100, Spipo8G0003200, Spipo3G0077300, Spipo1G0079600, Spipo30G0006200, Spipo0G0163200, Spipo14G0043800, Spipo11G0047700, Spipo10G0006500, Spipo6G0050500, Spipo28G0000400, Spipo21G0034500, Spipo1G0012400,
Spipo3G0061900, Spipo27G0017900, Spipo1G0038400, Spipo4G0066300, Spipo8G0024700, Spipo23G0025700, Spipo25G0002900, Spipo1G0027100, Spipo5G0031400, Spipo10G0045800, Spipo15G0015700, Spipo1G0106000, Spipo4G0074300, Spipo25G0018900, Spipo1G0055000, Spipo21G0017200, Spipo13G0053000, Spipo3G0058200, Spipo2G0122400, Spipo1G0108400, Spipo5G0053500, Spipo0G0150000, Spipo8G0062200, Spipo19G0031000, Spipo31G0002700,
Spipo0G0114500, Spipo11G0033700, Spipo3G0109000, Spipo16G0011200, Spipo5G0027500, Spipo9G0007100, Spipo8G0003300, Spipo30G0006500, Spipo6G0001900, Spipo12G0032200, Spipo9G0017800, Spipo26G0015800, Spipo8G0032800, Spipo4G0036900, Spipo20G0028800, Spipo20G0026300, Spipo7G0007900, Spipo4G0064600, Spipo10G0006700, Spipo1G0103100, Spipo9G0007900, Spipo21G0032700, Spipo5G0019100, Spipo3G0105900, Spipo18G0006500,
Spipo1G0079000, Spipo13G0030900, Spipo11G0005100, Spipo0G0066700, Spipo16G0024800, Spipo3G0057700, Spipo4G0003200, Spipo2G0126400, Spipo2G0049300, Spipo31G0005000, Spipo3G0024600, Spipo2G0104300, Spipo3G0060600, Spipo19G0008200, Spipo10G0003700, Spipo28G0023900, Spipo28G0017900, Spipo14G0038500, Spipo2G0038400, Spipo0G0187200, Spipo8G0058200, Spipo7G0013700, Spipo23G0026000, Spipo11G0013000, Spipo3G0112400,
Spipo3G0026700, Spipo11G0035200, Spipo22G0019000, Spipo11G0035900, Spipo13G0053200, Spipo0G0114600, Spipo26G0023400, Spipo1G0087800, Spipo24G0004900, Spipo14G0044400, Spipo13G0045700, Spipo11G0048300, Spipo4G0013200, Spipo25G0016400, Spipo2G0028300, Spipo9G0060900, Spipo9G0045300, Spipo25G0016000, Spipo3G0054300, Spipo11G0023600, Spipo0G0059100, Spipo23G0015700, Spipo9G0061400, Spipo0G0123500, Spipo2G0119900,
Spipo2G0056400, Spipo24G0023900, Spipo6G0015100, Spipo0G0178000, Spipo1G0043200, Spipo8G0035900, Spipo20G0013900

Regulon: Spipo8G0047200 targets
